Protein homeostasis > ubiquitin-proteasome system > N-degron pathways > Pro/N-degron pathway > GID ubiquitination complex > component RanBPM/GID1
Saccharum spontaneum, MapMan bin assignment (PLAZA 5.0)

Identifier: 19.2.1.3.1.1
Parent bin: Protein homeostasis > ubiquitin-proteasome system > N-degron pathways > Pro/N-degron pathway > GID ubiquitination complex

Genes assigned to this bin (4):
- Sspon.04G0010280-1A
- Sspon.04G0010280-2B
- Sspon.04G0010280-3C
- Sspon.04G0010280-4D
